Organism: Planctopirus hydrillae. Proteins placed by automatic annotation (unreviewed entries).

Member: glutathione gamma-glutamate hydrolase (EC 3.4.19.13); gamma-glutamyltransferase (EC 2.3.2.2). Genes: A6X21_07170 (A0A1C3E9D7)
  an S-substituted glutathione + H2O = an S-substituted L-cysteinylglycine + L-glutamate [RHEA:59468]
  an N-terminal (5-L-glutamyl)-[peptide] + an alpha-amino acid = 5-L-glutamyl amino acid + an N-terminal L-alpha-aminoacyl-[peptide] [RHEA:23904]
  glutathione + H2O = L-cysteinylglycine + L-glutamate [RHEA:28807]

Pathway: glutathione metabolism (sulfur metabolism) in Planctopirus hydrillae.
